Organism: Sulfurimonas marina. Proteins placed by automatic annotation (unreviewed entries).

Other members. Genes: FJR03_03615 (A0A7M1ATX1)

Pathway: protein glycosylation (protein modification) in Sulfurimonas marina.
